superpathway of adenosine nucleotides de novo biosynthesis I

Organism: Anacardium occidentale
Source: CashewCyc enzyme list, placed on PMN pathways by enzyme name (computationally predicted pathway/genome database)

Reaction steps:
[adenosine ribonucleotides de novo biosynthesis]
1. L-aspartate + IMP + GTP => adenylosuccinate + phosphate + GDP + 2 H+ (EC 6.3.4.4; ADENYLOSUCCINATE-SYNTHASE-RXN)
   enzyme: adenylosuccinate synthetase, encoded by Anaoc.0010s0404
2. adenylosuccinate => AMP + fumarate (EC 4.3.2.2; AMPSYN-RXN)
   enzyme: adenylosuccinate lyase, encoded by Anaoc.0987s0009, Anaoc.0011s0735, Anaoc.0016s1083
3. ATP + AMP <=> 2 ADP (EC 2.7.4.3; ADENYL-KIN-RXN)
   enzyme: adenylate kinase, encoded by Anaoc.0592s0004, Anaoc.0009s1400, Anaoc.0020s0240, Anaoc.0014s0834, Anaoc.0003s0273, Anaoc.0004s1666, Anaoc.0006s0471, Anaoc.0001s0478, Anaoc.0006s0470, Anaoc.0026s0033, Anaoc.0147s0003, Anaoc.0016s1209, Anaoc.0228s0003, Anaoc.0005s1271, Anaoc.0015s0395, Anaoc.0735s0001, Anaoc.0735s0002
[adenosine deoxyribonucleotides de novo biosynthesis I]
4. ADP + a reduced thioredoxin => dADP + an oxidized thioredoxin + H2O (EC 1.17.4.1; ADPREDUCT-RXN)
5. ATP + dADP => ADP + dATP (EC 2.7.4.6; DADPKIN-RXN)
   no enzyme is linked to this step in the database

Genes (21): Anaoc.0010s0404, Anaoc.0987s0009, Anaoc.0011s0735, Anaoc.0016s1083, Anaoc.0592s0004, Anaoc.0009s1400, Anaoc.0020s0240, Anaoc.0014s0834, Anaoc.0003s0273, Anaoc.0004s1666, Anaoc.0006s0471, Anaoc.0001s0478, Anaoc.0006s0470, Anaoc.0026s0033, Anaoc.0147s0003, Anaoc.0016s1209, Anaoc.0228s0003, Anaoc.0005s1271, Anaoc.0015s0395, Anaoc.0735s0001, Anaoc.0735s0002

Identifier: PWY-7229
Pathway class: Purine Nucleotide De Novo Biosynthesis
Sub-pathways: adenosine ribonucleotides de novo biosynthesis
Linked pathways: L-aspartate -> L-aspartate biosynthesis; IMP -> Inosine-5'-phosphate Biosynthesis
Evidence in the reference record: computational

Summary (from the reference record of this pathway):
The first purine nucleotide that is synthesized de novo is IMP (IMP). IMP is converted to adenylo-succinate by the enzyme adenylosuccinate synthetase, and the latter is converted to the first adenosine nucleotide, AMP (AMP), by the action of adenylosuccinate lyase. AMP is phosphorylated to ADP and subsequently to ATP. While the first phosphorylation is catalyzed by the dedicated enzyme adenylate kinase, reactions that convert ADP to ATP are numerous and found in multiple pathways, including fueling pathways such as anaerobic respiration, TCA-aerobic respiration, fermentation, and glycolysis. However, a major source for this conversion is the ATP synthase complex, which is membrane bound and utilizes the proton gradient across membranes to phosphorylate ADP. This is the reaction depicted in this pathway. ADP can also be converted to the deoxy form dADP (dADP) by the enzyme nucleoside diphosphate reductase. Once formed, dADP can be phosphorylated into the DNA building block dATP by the broad substrate range enzyme nucleoside diphosphate kinase. In bacterial systems genetic studies indicate that the majority of de novo purine biosynthetic genes are unlinked but may act as a single unit of regulation controlled by the `purR' repressor protein [PMID 2404765].
